Two-component system - Qipengyuania profunda
KEGG pathway qpr02020
Organism: Qipengyuania profunda (Prokaryotes > Bacteria > Alphaproteobacteria > Qipengyuania)
Projected from a reference pathway through KEGG orthologs, so not all of it need apply to this organism.
Only part of this genome's gene assignments is listed here.
Class: Environmental Information Processing > Signal transduction

Two-component signal transduction systems enable bacteria to sense, respond, and adapt to changes in their environment or in their intracellular state. Each two-component system consists of a sensor protein-histidine kinase (HK) and a response regulator (RR). In the prototypical two-component pathway, the sensor HK phosphorylates its own conserved His residue in response to a signal(s) in the environment. Subsequently, the phosphoryl group of HK is transferred onto a specific Asp residue on the RR. The activated RR can then effect changes in cellular physiology, often by regulating gene expression. Two-component pathways thus often enable cells to sense and respond to stimuli by inducing changes in transcription.

Interactions and regulation (reference wiring, genes placed by orthology):
* Nitrogen is linked to SD421_10670 [ntrY] (relation type not given).
* ntrC induces expression of glnA.
* SD421_14955 [mcp] activates cheB by phosphorylation.
* cheB inhibits SD421_14955 [mcp] by demethylation.

Genes:
* petA (SD421_02035): ubiquinol-cytochrome c reductase iron-sulfur subunit [K00411; EC 7.1.1.8]
* cydB (SD421_06335): cytochrome bd ubiquinol oxidase subunit II [K00426; EC 7.1.1.7]
* SD421_03530: acetyl-CoA C-acetyltransferase [K00626; EC 2.3.1.9]
* SD421_07585: acetyl-CoA C-acetyltransferase [K00626; EC 2.3.1.9]
* SD421_10310: acetyl-CoA C-acetyltransferase [K00626; EC 2.3.1.9]
* SD421_12190: acetyl-CoA C-acetyltransferase [K00626; EC 2.3.1.9]
* SD421_14865: CoA ester lyase [K01644; EC 4.1.3.34]
* wecB (SD421_02260): UDP-N-acetylglucosamine 2-epimerase (non-hydrolyzing) [K01791; EC 5.1.3.14]
* glnA (SD421_14050): glutamine synthetase [K01915; EC 6.3.1.2]
* cpaB (SD421_14180): pilus assembly protein CpaB [K02279]
* SD421_14195: pilus assembly protein CpaE [K02282]
* dnaA (SD421_05870): chromosomal replication initiator protein [K02313]
* motA (SD421_07070): flagellar motor stator protein MotA [K02556]
* rpoN (SD421_04105): RNA polymerase sigma-54 factor [K03092]
* SD421_14955: HAMP domain-containing methyl-accepting chemotaxis protein [K03406]
* cheB (SD421_14940): two-component system, chemotaxis family, protein-glutamate methylesterase/glutaminase [K03412; EC 3.1.1.61, 3.5.1.44]
* ntrC (SD421_10665): two-component system, NtrC family, nitrogen regulation response regulator GlnG [K07712]
* SD421_06480: TRAP transporter small permease [K11689]
* SD421_14205: type II secretion system F family protein [K12511]
* SD421_09355: response regulator [K13589]
* SD421_10670: ATP-binding protein [K13598; EC 2.7.13.3]
